Pathway: Cobalamin transport and metabolism - Pseudemcibacter aquimaris
KEGG pathway paqi04980
Organism: Pseudemcibacter aquimaris (Prokaryotes > Bacteria > Alphaproteobacteria > Pseudemcibacter)
The steps and any description are KEGG's general ones. This genome's genes are matched to them by orthology.
Class: Organismal Systems > Digestive system

Interactions and regulation (reference wiring, genes placed by orthology)
KW060_00905 [MMAB] activates Cob(II)alamin by binding.
Cobamide coenzyme activates scpA.
Cobamide coenzyme binds meaB.
meaB binds scpA.

Genes
KW060_00905: cob(I)yrinic acid a,c-diamide adenosyltransferase [K00798; EC 2.5.1.17]
meaB (KW060_02795): methylmalonyl Co-A mutase-associated GTPase MeaB [K07588; EC 3.6.5.-]
scpA (KW060_01305): methylmalonyl-CoA mutase [K01847; EC 5.4.99.2]
KW060_01295: homocysteine S-methyltransferase family protein [K00548; EC 2.1.1.13]
metH (KW060_01300): methionine synthase [K00548; EC 2.1.1.13]
